A KEGG organism pathway
Organism: Misgurnus anguillicaudatus (oriental weatherfish) (Eukaryotes > Animals > Fishes > Cypriniformes)
The steps and any description are KEGG's general ones. This genome's genes are matched to them by orthology.

[Reactions]
  1-Methylxanthine => 1-Methyluric acid. 1-Methylxanthine + H2O + Oxygen <=> 1-Methyluric acid + Hydrogen peroxide (R07942, EC 1.17.3.2). Catalysed by xanthine dehydrogenase/oxidase: xdh (129417180).
  1,3,7-Trimethyluric acid => 3,6,8-Trimethylallantoin. 1,3,7-Trimethyluric acid + Oxygen + 2 H2O <=> 3,6,8-Trimethylallantoin + CO2 + Hydrogen peroxide (R07981, EC 1.7.3.3). Catalysed by urate oxidase: uox (129427098).
  1,7-Dimethylxanthine => 1,7-Dimethyluric acid. 1,7-Dimethylxanthine + Oxygen + H2O <=> 1,7-Dimethyluric acid + Hydrogen peroxide (R07977, EC 1.17.3.2). Catalysed by xanthine dehydrogenase/oxidase: xdh.
  Theobromine => 3,7-Dimethyluric acid. Theobromine + H2O + Oxygen <=> 3,7-Dimethyluric acid + Hydrogen peroxide (R07978, EC 1.17.3.2). Catalysed by xanthine dehydrogenase/oxidase: xdh.
  7-Methylxanthine => 7-Methyluric acid. 7-Methylxanthine + Oxygen + H2O <=> 7-Methyluric acid + Hydrogen peroxide (R07979, EC 1.17.3.2). Catalysed by xanthine dehydrogenase/oxidase: xdh.

The pathway described above: Caffeine metabolism - Misgurnus anguillicaudatus (oriental weatherfish)
KEGG pathway manu00232
Class: Metabolism > Biosynthesis of other secondary metabolites
